Phosphonate and phosphinate metabolism in unclassified Rhodospirillales (metagenomic species pangenome msp_0718)
Subsystem of Gut microbiome atlas model msp_0718, a genome-scale metabolic model of unclassified Rhodospirillales (metagenomic species pangenome msp_0718). It holds 3 reactions.
The model file names no subsystems; reactions are grouped by the subsystem or pathway that their identifiers have in BiGG, VMH, KEGG or MetaCyc, so a group may be only a fragment of its pathway.

- Phosphoenolpyruvate => H+ + 3-Phosphonopyruvate in the cytosol. Phosphoenolpyruvate 2,3-phosphonomutase (EC 5.4.2.9), no gene assigned.
- Pyruvate + Ciliatine <=> L-Alanine + Phosphonoacetaldehyde in the cytosol. (2-Aminoethyl)phosphonate:pyruvate aminotransferase (EC 2.6.1.37), no gene assigned.
- Acetyl-CoA + Demethylphosphinothricin <=> CoA + N-Adpt in the cytosol. acetyl-CoA:demethylphosphinothricin N-acetyltransferase (EC 2.3.1.-, 2.3.1.183), no gene assigned.